Organism: Eleutherodactylus coqui. Proteins placed by automatic annotation (unreviewed entries).

Member: glutathione gamma-glutamate hydrolase (EC 3.4.19.13); gamma-glutamyltransferase (EC 2.3.2.2). Genes: GDO78_004269 (A0A8J6EQE8), GDO78_007320 (A0A8J6FGU7)
  glutathione + H2O = L-cysteinylglycine + L-glutamate [RHEA:28807]
  an N-terminal (5-L-glutamyl)-[peptide] + an alpha-amino acid = 5-L-glutamyl amino acid + an N-terminal L-alpha-aminoacyl-[peptide] [RHEA:23904]
  an S-substituted glutathione + H2O = an S-substituted L-cysteinylglycine + L-glutamate [RHEA:59468]
Other members. Genes: GDO78_007321 (A0A8J6FG55)

Pathway: glutathione metabolism (sulfur metabolism) in Eleutherodactylus coqui.
